Organism: Comamonas antarctica. Proteins placed by automatic annotation (unreviewed entries).

Member: glycerol-3-phosphate dehydrogenase [NAD(P)(+)] (EC 1.1.1.94); glycerol-3-phosphate dehydrogenase (NAD(+)) (EC 1.1.1.8). Genes: gpsA (HUK68_03745, A0A6N1X183)
  sn-glycerol 3-phosphate + NAD(+) = dihydroxyacetone phosphate + NADH + H(+) [RHEA:11092]
  sn-glycerol 3-phosphate + NADP(+) = dihydroxyacetone phosphate + NADPH + H(+) [RHEA:11096]

Pathway: glycerophospholipid metabolism (membrane lipid metabolism) in Comamonas antarctica.
